DUMP biosynthesis in Acinetobacter boissieri

Class: Pyrimidine metabolism. Proteins placed by automatic annotation (unreviewed entries).

Sub-pathway: dUMP from dCTP (dUTP route)
Step 1 of 2: dCTP deaminase (EC 3.5.4.13). Genes: dcd (SAMN05421733_104226, A0A1G6HA52)
  dCTP + H2O + H(+) = dUTP + NH4(+) [RHEA:22680]
Step 2 of 2: dUTP diphosphatase (EC 3.6.1.23). Genes: dut (SAMN05421733_10540, A0A1G6HD82)
  dUTP + H2O = dUMP + diphosphate + H(+) [RHEA:10248]
